Organism: Flavobacterium indicum GPTSA100-9 = DSM 17447. Proteins placed by automatic annotation (unreviewed entries).

Sub-pathway: alpha-ribazole from 5,6-dimethylbenzimidazole
Step 1 of 2: nicotinate-nucleotide--dimethylbenzimidazole phosphoribosyltransferase (EC 2.4.2.21). Genes: bluB (KQS_04605, H8XUA9)
  5,6-dimethylbenzimidazole + nicotinate beta-D-ribonucleotide = alpha-ribazole 5'-phosphate + nicotinate + H(+) [RHEA:11196]

Pathway: alpha-ribazole biosynthesis (nucleoside biosynthesis) in Flavobacterium indicum GPTSA100-9 = DSM 17447.
